ecModel_batch_curated (Yeast-Species-GEMs, ec_Tetrapisispora_blattae_GEM): Exchange and demand reactions
Organism: Henningerozyma blattae
495 reactions.

Boundary reactions, extracellular, leaves the system: (1->3)-beta-D-glucan; (R)-carnitine; (R)-lactate; (R)-mevalonate; (R)-pantothenate; (R,R)-2,3-butanediol; (S)-3-methyl-2-oxopentanoate; (S)-lactate; (S)-malate; 1-(sn-glycero-3-phospho)-1D-myo-inositol; 1-acylglycerophosphocholine; 2'-deoxyadenosine; 2'-deoxyguanosine; 2'-deoxyinosine; 2'-deoxyuridine; 2-isopropylmalate; 2-methylbutanal; 2-methylbutanol; 2-methylbutyl acetate; 2-oxoglutarate; 2-phenylethanol; 3-methylbutanal; 4-aminobenzoate; 5-aminolevulinate; 5-formyltetrahydrofolic acid; 7,8-diaminononanoate; 8-amino-7-oxononanoate; 9H-xanthine; acetaldehyde; acetate; adenine; adenosine 3',5'-bismonophosphate; adenosine; allantoate; allantoin; trehalose; alpha-D-glucosamine 6-phosphate; ammonium; biotin; carbon dioxide; choline; citrate; cytidine; cytosine; D-arabinose; D-fructose; D-galactose; D-galacturonate; D-glucitol; D-mannose; D-ribose; D-xylose; decanoate; deoxycytidine; dTTP; episterol; ergosterol; ethanol; ethanolamine; ethyl acetate; fecosterol; FMN; folate; formate; fumarate; gamma-aminobutyrate; glutathione disulfide; glutathione; glycerol; L-glycine; glycolaldehyde; glyoxylate; guanine; guanosine; H+; hexadecanal; hypoxanthine; indol-3-ylacetaldehyde; inosine; iron(2+); isoamyl acetate; isoamylol; isobutanol; isobutyl acetate; isobutyraldehyde; L-alanine; L-arabinitol; L-arabinose; L-arginine; L-asparagine; L-aspartate; L-cysteine; L-glucitol; L-glutamate; L-glutamine; L-histidine; L-homoserine; L-isoleucine; L-leucine; L-lysine; L-methionine; L-phenylalanine; L-proline; L-serine; L-sorbose; L-threonine; L-tryptophan; L-tyrosine; L-valine; lanosterol; laurate; maltose; myo-inositol; N,N'-diformyldityrosine; nicotinate; NMN; octanoate; ornithine; oxaloacetate; palmitate; palmitoleate; pectin; phenethyl acetate; phenylacetaldehyde; phosphate; potassium; putrescine; pyridoxine; pyruvate; riboflavin; S-adenosyl-L-methionine; S-methyl-L-methionine; sn-glycero-3-phosphocholine; sodium; spermidine; spermine; stearate; succinate; sucrose; sulphate; sulphite; taurine; TDP; thiamine; TMP; thymidine; tryptophol; uracil; urea; uridine.
Boundary reactions, extracellular, leaves the system: H2O; xanthosine; xylitol; zymosterol; 14-demethyllanosterol; ergosta-5,7,22,24(28)-tetraen-3beta-ol; butyrate; hexanoate; oleate; myristate; raffinose; melibiose; cysteamine; methanol; Ala-Gly; 3-oxalomalate(3-); 6-O-alpha-D-glucopyranosyl-D-fructofuranose; 5-dehydro-D-gluconate; D-tagatose; turanose; D-glucose 6-phosphate; alpha-maltotriose; D-glucose 1-phosphate; methyl alpha-D-glucopyranoside; D-Glucosamine; glycerone; Ala-Gln; Ala-Leu; Gly-Gln; Ala-His; Gly-Asn; Ala-Glu; Gly-Met; Ala-Asp; Gly-Glu; Ala-Thr; Met-Ala; L-citrulline; 2-aminobutanoate; choline phosphate; glycerol 1-phosphate; 2-phospho-D-glyceric acid; GMP; 3-phospho-serine; O-phosphonatooxy-D-serine(2-); diphosphate; triphosphate; phosphoenolpyruvate; N(omega)-phospho-L-arginine; carbamoyl phosphate; O-phosphoethanolamine; cysteamine S-phosphate; guanosine 2'-monophosphate; glycerol 2-phosphate(2-); 3'-GMP; 2-phosphoglycolate; 6-phospho-D-gluconate; D-mannose 6-phosphate; 2',3'-cyclic GMP; O(4)-phospho-L-tyrosine; O-phospho-L-threonine; 3-phosphonato-D-glycerate(3-); adenosine 2'-phosphate; 3'-AMP; 2',3'-cyclic AMP; D-mannose 1-phosphate; AMP; N(alpha)-acetyl-L-methionine; L-Methionine S-oxide; 3-sulfino-L-alanine; N-acetyl-L-cysteine; L-cysteate; 2-hydroxyethane-1-sulfonate; acetoacetate; N-acetyl-L-glutamate; UMP; CMP; thymidine 5'-monophosphate; thymidine 3'-monophosphate; cytidine 2'-phosphate; uridine 2'-phosphate; 3'-UMP; 2',3'-cyclic CMP; 2',3'-cyclic UMP; chloride; Cu2(+); Mn(2+); Zn(2+); Mg(2+); Ca(2+).
Boundary reactions, extracellular, closed by default: bicarbonate; D-glucose; oxygen; (1->3)-beta-D-glucan; (R)-carnitine; (R)-lactate; (R)-mevalonate; (R)-pantothenate; (R,R)-2,3-butanediol; (S)-3-methyl-2-oxopentanoate; (S)-lactate; (S)-malate; 1-(sn-glycero-3-phospho)-1D-myo-inositol; 1-acylglycerophosphocholine; 2'-deoxyadenosine; 2'-deoxyguanosine; 2'-deoxyinosine; 2'-deoxyuridine; 2-isopropylmalate; 2-methylbutanal; 2-methylbutanol; 2-methylbutyl acetate; 2-oxoglutarate; 2-phenylethanol; 3-methylbutanal; 4-aminobenzoate; 5-aminolevulinate; 5-formyltetrahydrofolic acid; 7,8-diaminononanoate; 8-amino-7-oxononanoate; 9H-xanthine; acetaldehyde; acetate; adenine; adenosine 3',5'-bismonophosphate; adenosine; allantoate; allantoin; trehalose; alpha-D-glucosamine 6-phosphate; bicarbonate; biotin; carbon dioxide; choline; citrate; cytidine; cytosine; D-arabinose; D-fructose; D-galactose; D-galacturonate; D-glucitol; D-mannose; D-ribose; D-xylose; decanoate; deoxycytidine; dTTP; episterol; ergosterol; ethanol; ethanolamine; ethyl acetate; fecosterol; FMN; folate; formate; fumarate; gamma-aminobutyrate; glutathione disulfide; glutathione; glycerol; L-glycine; glycolaldehyde; glyoxylate; guanine; guanosine; hexadecanal; hypoxanthine; indol-3-ylacetaldehyde; inosine; isoamyl acetate; isoamylol; isobutanol; isobutyl acetate; isobutyraldehyde; L-alanine; L-arabinitol; L-arabinose; L-arginine; L-asparagine; L-aspartate; L-cysteine; L-glucitol; L-glutamate; L-glutamine; L-histidine; L-homoserine; L-isoleucine; L-leucine; L-lysine; L-methionine; L-phenylalanine; L-proline; L-serine; L-sorbose; L-threonine; L-tryptophan; L-tyrosine; L-valine; lanosterol; laurate; maltose; myo-inositol; N,N'-diformyldityrosine; nicotinate; NMN; octanoate; ornithine; oxaloacetate; palmitate; palmitoleate; pectin; phenethyl acetate; phenylacetaldehyde; putrescine; pyridoxine; pyruvate; riboflavin; S-adenosyl-L-methionine; S-methyl-L-methionine; sn-glycero-3-phosphocholine; spermidine; spermine; stearate; succinate; sucrose; sulphite; taurine; TDP; thiamine; TMP; thymidine; tryptophol; uracil; urea; uridine; xanthosine; xylitol; zymosterol.
Boundary reactions, extracellular, closed by default: 14-demethyllanosterol; ergosta-5,7,22,24(28)-tetraen-3beta-ol; butyrate; hexanoate; oleate; myristate; raffinose; melibiose; cysteamine; methanol; Ala-Gly; 3-oxalomalate(3-); 6-O-alpha-D-glucopyranosyl-D-fructofuranose; 5-dehydro-D-gluconate; D-tagatose; turanose; D-glucose 6-phosphate; alpha-maltotriose; D-glucose 1-phosphate; methyl alpha-D-glucopyranoside; D-Glucosamine; glycerone; Ala-Gln; Ala-Leu; Gly-Gln; Ala-His; Gly-Asn; Ala-Glu; Gly-Met; Ala-Asp; Gly-Glu; Ala-Thr; Met-Ala; L-citrulline; 2-aminobutanoate; choline phosphate; glycerol 1-phosphate; 2-phospho-D-glyceric acid; GMP; 3-phospho-serine; O-phosphonatooxy-D-serine(2-); diphosphate; triphosphate; phosphoenolpyruvate; N(omega)-phospho-L-arginine; carbamoyl phosphate; O-phosphoethanolamine; cysteamine S-phosphate; guanosine 2'-monophosphate; glycerol 2-phosphate(2-); 3'-GMP; 2-phosphoglycolate; 6-phospho-D-gluconate; D-mannose 6-phosphate; 2',3'-cyclic GMP; O(4)-phospho-L-tyrosine; O-phospho-L-threonine; 3-phosphonato-D-glycerate(3-); adenosine 2'-phosphate; 3'-AMP; 2',3'-cyclic AMP; D-mannose 1-phosphate; AMP; N(alpha)-acetyl-L-methionine; L-Methionine S-oxide; 3-sulfino-L-alanine; N-acetyl-L-cysteine; L-cysteate; 2-hydroxyethane-1-sulfonate; acetoacetate; N-acetyl-L-glutamate; UMP; CMP; thymidine 5'-monophosphate; thymidine 3'-monophosphate; cytidine 2'-phosphate; uridine 2'-phosphate; 3'-UMP; 2',3'-cyclic CMP; 2',3'-cyclic UMP.
Boundary reactions, cytoplasm, leaves the system: biomass.
Boundary reactions, cytoplasm, closed by default: lipid backbone; lipid chain; biomass; lipid backbone; lipid chain; cofactor.
Boundary reactions, cytoplasm, enters the system: cofactor; prot_pool.
Boundary reactions, extracellular, enters the system: ammonium; D-glucose; H+; iron(2+); oxygen; phosphate; potassium; sodium; sulphate; H2O; chloride; Cu2(+); Mn(2+); Zn(2+); Mg(2+); Ca(2+).